Pathway: Lysine biosynthesis - Corynebacterium kroppenstedtii
KEGG pathway ckp00300
Organism: Corynebacterium kroppenstedtii (Prokaryotes > Bacteria > Actinomycetota > Corynebacterium)
Genes are placed on KEGG's reference pathway by orthology. The organism may not use every step.
Class: Metabolism > Amino acid metabolism

Lysine biosynthesis, succinyl-DAP pathway, aspartate => lysine (module M00016, complete in this genome)
1) L-Aspartate => 4-Phospho-L-aspartate. ATP + L-Aspartate <=> ADP + 4-Phospho-L-aspartate (R00480, EC 2.7.2.4). Catalysed by aspartate kinase: ckrop_0182.
2) 4-Phospho-L-aspartate => L-Aspartate 4-semialdehyde. L-Aspartate 4-semialdehyde + Orthophosphate + NADP+ <=> 4-Phospho-L-aspartate + NADPH + H+ (R02291, EC 1.2.1.11). Catalysed by aspartate-semialdehyde dehydrogenase: ckrop_0183.
3) L-Aspartate 4-semialdehyde => (2S,4S)-4-Hydroxy-2,3,4,5-tetrahydrodipicolinate. L-Aspartate 4-semialdehyde + Pyruvate <=> (2S,4S)-4-Hydroxy-2,3,4,5-tetrahydrodipicolinate + H2O (R10147, EC 4.3.3.7). Catalysed by 4-hydroxy-tetrahydrodipicolinate synthase: ckrop_1124, nanL (ckrop_1871).
4) (2S,4S)-4-Hydroxy-2,3,4,5-tetrahydrodipicolinate => 2,3,4,5-Tetrahydrodipicolinate. 2,3,4,5-Tetrahydrodipicolinate + NAD+ + H2O <=> (2S,4S)-4-Hydroxy-2,3,4,5-tetrahydrodipicolinate + NADH + H+ (R04198, EC 1.17.1.8). Catalysed by 4-hydroxy-tetrahydrodipicolinate reductase: ckrop_1126. Alternatively: 2,3,4,5-Tetrahydrodipicolinate + NADP+ + H2O <=> (2S,4S)-4-Hydroxy-2,3,4,5-tetrahydrodipicolinate + NADPH + H+ (R04199, EC 1.17.1.8). Catalysed by 4-hydroxy-tetrahydrodipicolinate reductase: ckrop_1126.
5) 2,3,4,5-Tetrahydrodipicolinate => N-Succinyl-2-L-amino-6-oxoheptanedioate. Succinyl-CoA + 2,3,4,5-Tetrahydrodipicolinate + H2O <=> CoA + N-Succinyl-2-L-amino-6-oxoheptanedioate (R04365, EC 2.3.1.117). Catalysed by 2,3,4,5-tetrahydropyridine-2,6-dicarboxylate N-succinyltransferase: ckrop_0631.
6) N-Succinyl-2-L-amino-6-oxoheptanedioate <=> N-Succinyl-LL-2,6-diaminoheptanedioate. N-Succinyl-LL-2,6-diaminoheptanedioate + 2-Oxoglutarate <=> N-Succinyl-2-L-amino-6-oxoheptanedioate + L-Glutamate (R04475, EC 2.6.1.17). Catalysed by acetylornithine/N-succinyldiaminopimelate aminotransferase: ckrop_0839; N-succinyldiaminopimelate aminotransferase: ckrop_0427.
7) N-Succinyl-LL-2,6-diaminoheptanedioate => LL-2,6-Diaminoheptanedioate. N-Succinyl-LL-2,6-diaminoheptanedioate + H2O <=> Succinate + LL-2,6-Diaminoheptanedioate (R02734, EC 3.5.1.18). Catalysed by succinyl-diaminopimelate desuccinylase: ckrop_0633.
8) LL-2,6-Diaminoheptanedioate <=> meso-2,6-Diaminoheptanedioate (R02735, EC 5.1.1.7). Catalysed by diaminopimelate epimerase: ckrop_1100.
9) meso-2,6-Diaminoheptanedioate => L-Lysine. meso-2,6-Diaminoheptanedioate <=> L-Lysine + CO2 (R00451, EC 4.1.1.20). Catalysed by diaminopimelate decarboxylase: ckrop_1291.

Further reactions
2-Oxoadipate <=> L-2-Aminoadipate. L-2-Aminoadipate + 2-Oxoglutarate <=> 2-Oxoadipate + L-Glutamate (R01939, EC 2.6.1.39). Catalysed by 2-aminoadipate transaminase: ckrop_1752.
meso-2,6-Diaminoheptanedioate => UDP-N-acetylmuramoyl-L-alanyl-gamma-D-glutamyl-meso-2,6-diaminopimelate. ATP + UDP-N-acetylmuramoyl-L-alanyl-D-glutamate + meso-2,6-Diaminoheptanedioate <=> ADP + Orthophosphate + UDP-N-acetylmuramoyl-L-alanyl-gamma-D-glutamyl-meso-2,6-diaminopimelate (R02788, EC 6.3.2.13). Catalysed by UDP-N-acetylmuramoyl-L-alanyl-D-glutamate--2,6-diaminopimelate ligase: ckrop_0742.
UDP-N-acetylmuramoyl-L-alanyl-gamma-D-glutamyl-meso-2,6-diaminopimelate => UDP-N-acetylmuramoyl-L-alanyl-D-glutamyl-6-carboxy-L-lysyl-D-alanyl-D-alanine. ATP + UDP-N-acetylmuramoyl-L-alanyl-gamma-D-glutamyl-meso-2,6-diaminopimelate + D-Alanyl-D-alanine <=> ADP + Orthophosphate + UDP-N-acetylmuramoyl-L-alanyl-D-glutamyl-6-carboxy-L-lysyl-D-alanyl-D-alanine (R04617, EC 6.3.2.10). Catalysed by UDP-N-acetylmuramoyl-tripeptide--D-alanyl-D-alanine ligase: ckrop_0743.
L-Homoserine <=> L-Aspartate 4-semialdehyde. L-Homoserine + NAD+ <=> L-Aspartate 4-semialdehyde + NADH + H+ (R01773, EC 1.1.1.3). Catalysed by homoserine dehydrogenase: ckrop_1290.
L-Homoserine <=> L-Aspartate 4-semialdehyde. L-Homoserine + NADP+ <=> L-Aspartate 4-semialdehyde + NADPH + H+ (R01775, EC 1.1.1.3). Catalysed by homoserine dehydrogenase: ckrop_1290.

Modules complete in this genome
Lysine biosynthesis, succinyl-DAP pathway, aspartate => lysine (M00016)
